Na+-translocating NADH dehydrogenase in Melittangium boletus DSM 14713

Genome GCF_002305855.1 (Myxococcota); 1 of 7 orthologous groups present.

- NqrB, Na+-transporting NADH:ubiquinone oxidoreductase, subunit NqrB (COG1805; EC 7.2.1.1): MEBOL_RS19405 (WP_157775255.1, 283 aa)
  a ubiquinone + n Na(+)(in) + NADH + H(+) = a ubiquinol + n Na(+)(out) + NAD(+)
Not found in this genome: NqrA (COG1726), NqrC (COG2869), NqrD (COG1347), NqrE (COG2209), NqrF (COG2871), NqrM (COG2991)
